L484_005589 targets (part 3 of 5)
Morus notabilis, PlantRegMap

Method: promoter scan with the factor's binding motif, no further support

Genes with the motif in their promoter, continued:
L484_004699, L484_027614, L484_015613, L484_025576, L484_007049, L484_010349, L484_010909, L484_022358, L484_013356, L484_007168, L484_002809, L484_014530, L484_000347, L484_022245, L484_020032, L484_001652, L484_015002, L484_017011, L484_012353, L484_010697, L484_001363, L484_003969, L484_001631, L484_024135, L484_021348,
L484_017843, L484_003834, L484_024307, L484_014057, L484_025041, L484_011778, L484_020055, L484_019460, L484_008632, L484_000454, L484_005079, L484_020232, L484_003520, L484_003339, L484_024375, L484_014203, L484_007947, L484_019641, L484_025979, L484_021097, L484_008049, L484_020434, L484_009226, L484_019964, L484_014280,
L484_004079, L484_006509, L484_003591, L484_014947, L484_010041, L484_008368, L484_003130, L484_007457, L484_005460, L484_008575, L484_008404, L484_023983, L484_000469, L484_011698, L484_005856, L484_002774, L484_011302, L484_027984, L484_013568, L484_014410, L484_024403, L484_025124, L484_024166, L484_027144, L484_010055,
L484_021394, L484_018060, L484_002224, L484_021532, L484_011496, L484_002476, L484_015477, L484_025684, L484_002559, L484_025604, L484_027537, L484_024786, L484_020185, L484_019497, L484_008917, L484_025863, L484_013674, L484_020478, L484_024874, L484_017368, L484_000499, L484_006216, L484_001532, L484_002091, L484_009172,
L484_007519, L484_015639, L484_013184, L484_012210, L484_005918, L484_025378, L484_006686, L484_005423, L484_024643, L484_009755, L484_014150, L484_010805, L484_016251, L484_007976, L484_016795, L484_016096, L484_004851, L484_013238, L484_013902, L484_013422, L484_009880, L484_004104, L484_019167, L484_012369, L484_017905,
L484_014588, L484_012877, L484_027532, L484_019325, L484_007445, L484_005267, L484_005142, L484_009547, L484_017686, L484_007544, L484_001653, L484_009332, L484_020722, L484_025031, L484_023201, L484_023824, L484_015693, L484_018643, L484_024818, L484_014524, L484_007005, L484_013272, L484_011658, L484_009811, L484_024607,
L484_007783, L484_018189, L484_011381, L484_021871, L484_022181, L484_025323, L484_005245, L484_020594, L484_020622, L484_027642, L484_024469, L484_003573, Uncharacterized, L484_024658, L484_020010, L484_002797, L484_028026, L484_008613, L484_026339, L484_014135, L484_021132, L484_026819, L484_019668, L484_015404, L484_024084,
L484_017966, L484_009889, L484_020344, L484_006918, L484_011243, L484_011195, L484_013733, L484_007219, L484_018067, L484_006290, L484_022807, (-)-germacrene, L484_011122, L484_020668, L484_000944, L484_020542, L484_011726, L484_006771, L484_003593, L484_017867, L484_025062, L484_006373, L484_022648, L484_014292, L484_023783,
L484_012498, L484_016210, L484_023904, L484_025547, L484_011141, L484_015431, L484_017357, L484_022417, L484_023211, L484_011161, L484_002543, L484_003202, L484_014266, L484_005873, L484_007460, L484_010432, L484_025872, L484_006600, L484_020312, L484_004212, L484_014138, L484_009297, L484_024292, L484_020228, L484_026230,
L484_014776, L484_019075, L484_008614, L484_013741, L484_022010, L484_015654, L484_011576, L484_015145, L484_022190, L484_025842, L484_016284, L484_026995, L484_020231, L484_019740, L484_003039, L484_026696, L484_013433, L484_015169, L484_019531, L484_025146, L484_015730, L484_025340, L484_007303, L484_018201, L484_020886,
L484_010833, L484_009386, L484_003145, L484_027779, Thylakoid, L484_022865, L484_007227, L484_027959, L484_018541, L484_004742, L484_007868, L484_002777, L484_019965, L484_001190, L484_016332, L484_022998, L484_009020, L484_022900, L484_011310, L484_027312, L484_025943, L484_002501, L484_005952, L484_005110, L484_023440,
L484_020660, L484_019864, L484_017101, L484_023207, L484_008806, L484_015676, L484_010712, L484_010546, L484_017342, L484_023035, L484_017046, L484_000248, L484_025425, L484_025044, L484_012862, L484_023190, L484_006557, L484_010183, L484_009009, L484_005854, L484_005208, L484_018260, L484_021727, L484_002266, L484_009544,
L484_006862, L484_004841, L484_000006, L484_027894, L484_003527, L484_009104, L484_007102, L484_014016, L484_018791, L484_006896, L484_025875, L484_009368, L484_012349, L484_027441, L484_003391, L484_017823, L484_027853, L484_000467, L484_020261, L484_001255, L484_019344, L484_007560, L484_011438, L484_025189, L484_003975,
L484_005744, L484_026180, L484_003724, L484_005844, L484_005165, L484_017276, Potassium, L484_024709, L484_021362, L484_023160, L484_006379, L484_019231, L484_016182, L484_006676, L484_023419, L484_019679, L484_004363, L484_017809, L484_003634, L484_016213, L484_009289, L484_016030, L484_012868, L484_014226, L484_021183,
L484_009218, L484_005911, L484_008526, L484_000955, L484_010185, L484_019547, L484_017360, L484_001278, L484_015993, L484_014018, L484_012279, L484_005031, L484_017105, L484_019539, L484_016727, L484_017319, L484_001911, L484_022099, L484_017708, L484_010996, L484_011706, L484_027768, L484_018655, L484_015508, L484_000341,
L484_017566, L484_005261, L484_009000, L484_010700, L484_027520, L484_004263, L484_001005, L484_009671, L484_022936, L484_021330, L484_014372, L484_024862, L484_023451, L484_021614, L484_013207, L484_025896, L484_013054, L484_026398, L484_019324, L484_024807, L484_019944, L484_013698, L484_004259, L484_008512, L484_001128,
L484_017356, L484_019106, L484_015467, L484_014309, L484_010254, L484_026506, L484_010362, L484_022157, L484_004422, L484_024169, L484_006464, L484_001685, L484_024801, L484_025524, L484_016104, L484_002560, L484_005682, L484_022392, L484_022728, L484_013572, L484_010589, L484_013882, L484_025023, L484_018638, L484_015117,
L484_008818, L484_025297, L484_018628, L484_013246, L484_023947, L484_027162, L484_023920, L484_010831, L484_012522, L484_003577, L484_014396, L484_027736, L484_014863, L484_024057, L484_021334, L484_002441, L484_007697, L484_013204, L484_005113, L484_008364, L484_009189, L484_009927, L484_002921, L484_017282, L484_011993,
L484_009912, L484_018068, L484_011423, L484_007095, L484_001218, L484_021897, L484_027755, L484_014618, L484_022522, L484_022465, L484_010452, L484_014223, L484_011448, L484_027562, L484_020503, L484_026166, L484_026361, L484_024793, L484_026863, L484_026965, L484_003783, L484_013491, L484_007731, L484_009358, L484_012341,
L484_020358, L484_011625, L484_025882, L484_008400, L484_012632, L484_009505, L484_010095, L484_010786, L484_009578, L484_001272, L484_004251, L484_020272, L484_019028, L484_000590, L484_006906, L484_026043, L484_024906, L484_004068, L484_009158, L484_005616, L484_017116, L484_020431, L484_024053, L484_000867, L484_000625,
L484_000705, L484_024200, L484_007786, L484_018493, L484_004965, L484_014607, L484_017297, L484_022350, L484_021244, L484_013826, L484_019922, L484_020824, L484_006325, L484_015945, L484_012271, L484_006056, L484_006800, L484_019489, L484_020340, L484_016818, L484_013913, L484_022634, L484_004492, L484_025674, L484_005475,
L484_008362, L484_013635, L484_026645, L484_017790, L484_010330, L484_015637, L484_021218, L484_024218, L484_014058, L484_002536, L484_007758, L484_022795, L484_014712, L484_024814, L484_026269, L484_022298, L484_013829, L484_003185, L484_021030, TPR, L484_021386, L484_018561, L484_018086, L484_000070, L484_027934,
L484_024590, L484_012134, L484_020943, L484_018691, L484_015057, L484_021581, L484_003461, L484_000641, L484_001907, L484_027448, L484_010711, L484_023650, L484_005853, L484_016961, L484_016013, L484_024058, L484_005686, L484_024613, L484_013080, L484_021545, L484_019664, L484_023267, L484_027647, L484_024805, L484_017601,
L484_008064, L484_013621, L484_013267, L484_026771, L484_017049, L484_018301, L484_005046, L484_001957, L484_022751, Heat, L484_015296, L484_019410, L484_014872, L484_014605, L484_018794, L484_003348, L484_010588, L484_017628, L484_013910, L484_007808, L484_026164, L484_004209, L484_019932, L484_011050, L484_012590,
L484_000303, L484_024843, L484_016954, L484_017773, L484_008048, L484_001373, L484_005814, L484_016812, L484_006341, L484_021162, L484_009022, L484_016382, L484_027137, L484_010168, L484_013553, L484_015780, L484_008780, L484_016102, L484_001417, L484_017398, L484_023405, L484_011323, L484_000420, L484_005580, L484_020300,
L484_009237, L484_011999, L484_013315, L484_026864, L484_021498, L484_024445, L484_024896, L484_018361, L484_009016, L484_014871, L484_021707, L484_002487, L484_005180, L484_012411, L484_010150, L484_017091, L484_002412, L484_010262, L484_014680, L484_004007, L484_024816, L484_019481, L484_012088, L484_025961, L484_015825,
L484_005018, L484_008920, L484_016254, L484_025317, L484_018213, L484_002978, L484_026098, L484_026383, L484_002804, L484_019530, L484_018669, L484_020076, L484_005324, L484_006395, L484_005340, L484_011330, L484_015474, L484_006062, L484_005231, L484_006427, L484_010227, L484_007636, L484_004214, L484_005307, L484_023750,
L484_027104, L484_011326, L484_020940, L484_018539, L484_008052, L484_026431, L484_027014, L484_014357, L484_025358, L484_011541, L484_010237, L484_014780, L484_006641, L484_014030, L484_027986, L484_018491, L484_013010, L484_007698, L484_025049, L484_009915, L484_008857, L484_013353, L484_015692, L484_009425, L484_019814,
L484_001050, L484_003905, L484_009685, L484_020801, L484_025144, L484_015481, L484_021618, L484_027719, L484_014707, L484_001408, L484_006560, L484_002221, L484_007222, L484_010416, L484_009714, L484_013665, L484_008433, L484_025537, L484_007614, L484_008990, L484_003668, L484_027422, L484_012224, L484_025980, L484_014174,
L484_006708, L484_024187, L484_020690, L484_013462, L484_024149, L484_003403, L484_000539, L484_007830, L484_008538, L484_014972, L484_015789, L484_023687, L484_012643, L484_027381, L484_024696, L484_004397, L484_005243, L484_015560, L484_009665, L484_025101, L484_019989, L484_020738, L484_012535, L484_021457, L484_010113,
L484_026018, L484_001115, L484_015688, L484_018486, L484_009085, L484_015521, L484_027147, L484_012800, L484_021053, L484_013778, L484_028101, L484_027833, L484_012375, L484_006716, L484_010485, L484_009565, L484_014599, L484_019203, L484_002550, L484_019401, L484_008863, L484_008095, L484_022432, L484_003381, L484_010900,
L484_007549, L484_022742, L484_011230, L484_008005, L484_008594, L484_013099, L484_006974, L484_024203, L484_013350, L484_003637, L484_021095, L484_003626, L484_014222, L484_015800, L484_027231, L484_017919, L484_024976, L484_003784, L484_013004, L484_025606, L484_021629, L484_007541, L484_006007, L484_006870, L484_013216,
L484_012483, L484_014379, L484_008105, L484_010334, L484_021349, L484_024983, L484_005850, L484_025278, L484_008120, L484_025906, L484_008783, L484_014164, L484_004026, L484_022503, L484_019495, L484_017866, L484_001722, L484_027506, L484_018057, L484_022727, L484_001835, L484_025595, L484_023887, L484_020375, L484_012351,
L484_024882, L484_026689, L484_009848, L484_003020, L484_001443, L484_020175, L484_020784, L484_004284, L484_010479, L484_001594, L484_002338, L484_012603, L484_010076, L484_019510, L484_026315, L484_021576, L484_016291, L484_011626, L484_024771, L484_019642, L484_016343, L484_024380, L484_009333, L484_018017, L484_016204,
L484_023439, L484_011628, L484_018010, L484_004451, L484_006782, L484_024463, L484_018077, L484_004411, L484_013883, L484_012300, L484_021231, L484_021776, L484_014158, L484_008843, L484_012496, L484_022820, L484_008812, L484_010386, L484_018496, L484_007398, L484_008341, L484_018715, L484_016740, L484_020233, L484_017706,
L484_015911, L484_005711, L484_000336, L484_026236, L484_028090, L484_012150, L484_013394, L484_013795, L484_022637, L484_010492, L484_005464, L484_015128, L484_009674, L484_016195, L484_023536, L484_008065, L484_022386, L484_007260, L484_005544, L484_027858, L484_025944, L484_007335, L484_006608, L484_005989, L484_003629,
L484_021064, L484_018565, L484_005199, L484_011135, L484_003234, L484_027983, L484_003564, L484_007154, L484_022461, L484_010397, L484_019830, L484_027782, L484_008374, Myosin-J, L484_001291, L484_001150, L484_027972, L484_006730, L484_018784, L484_013194, L484_020468, L484_021004, L484_006891, L484_006973, L484_004770,
L484_009652, L484_008788, L484_020269, L484_008303, L484_026189, L484_015861, L484_018363, L484_027587, L484_022359, L484_021040, L484_008376, L484_019205, L484_011395, L484_004115, L484_003296, L484_022923, L484_011258, L484_018424, L484_001107, L484_002716, L484_010850, L484_005431, L484_020469, L484_011809, L484_011710,
L484_010819, L484_027269, L484_001658, L484_001733, L484_009603, L484_023415, L484_008553, L484_011534, L484_006032, L484_008763, L484_021246, L484_019533, L484_023345, L484_014244, L484_003716, L484_013094, L484_005914, L484_002651, L484_015511, L484_013994, L484_011927, L484_021827, L484_016676, L484_002473, L484_012070,
L484_027222, L484_024394, L484_017882, L484_019662, L484_004946, L484_014376, L484_016417, L484_025695, L484_015451, L484_019999, L484_021151, L484_026546, L484_020772, L484_024668, L484_015372, L484_002268, L484_023209, L484_017234, L484_000898, L484_013348, L484_003037, L484_017899, L484_011972, L484_002676, L484_001988,
L484_013237, L484_017847, L484_019748, L484_020173, L484_023703, L484_017355, L484_007754, L484_009462, L484_027367, L484_019014, L484_011199, L484_014811, L484_027342, L484_016230, L484_021277, L484_006491, L484_022533, L484_008941, L484_025786, L484_019537, L484_020170, L484_007819, L484_019425, L484_005757, L484_025841,
L484_027039, L484_027576, L484_025483, L484_014136, L484_006447, L484_017993, L484_025479, L484_022505, L484_009243, L484_009773, L484_007828, L484_000358, L484_006789, L484_026202, L484_016400, L484_019151, L484_021564, L484_018538, L484_027930, L484_010061, L484_017552, L484_000466, L484_024835, L484_012605, L484_008310,
L484_001625, L484_023507, L484_027327, L484_010534, L484_017989, L484_022489, L484_015331, L484_005660, L484_006418, L484_022954, L484_022214, L484_001181, L484_016737, L484_003274, L484_017931, L484_022486, L484_024662, L484_020343, L484_020458, L484_018028, L484_015951, L484_027356, L484_004792, L484_005174, L484_010830,
L484_015367, L484_017032, L484_025807, L484_013056, L484_002087, L484_011111, L484_006063, L484_026001, L484_022234, L484_027473, L484_003749, L484_014108, L484_014633, L484_017833, L484_026036, L484_002570, L484_021755, L484_024322, L484_027866, L484_012350, L484_024503, L484_007156, L484_025264, L484_001920, L484_002654,
L484_014276, L484_014818, L484_009365, L484_013663, L484_016352, L484_003440, L484_003665, L484_024722, L484_026682, L484_027906, L484_020378, L484_027773, L484_027998, L484_000182, L484_009992, L484_002755, L484_014458, L484_026595, L484_014817, L484_009711, L484_013504, L484_019168, L484_012510, L484_013128, L484_021935,
L484_004582, L484_011793, L484_007425, L484_008956, L484_009996, L484_020536, L484_003139, L484_009699, L484_010758, L484_008212, L484_025001, L484_018909, L484_020236, L484_013393, L484_019435, L484_013918, L484_027158, L484_014350, L484_011215, L484_002731, L484_009130, L484_005445, L484_027946, L484_008873, L484_001894,
L484_025871, L484_002018, L484_017729, L484_019428, L484_024337, L484_017609, L484_017430, L484_018818, L484_009307, L484_003553, L484_024044, L484_006777, L484_017010, L484_008033, L484_022070, L484_024791, L484_024741, L484_023124, L484_005633, L484_027355, L484_005173, L484_027299, L484_024036, L484_023584, L484_011011,
L484_021510, L484_025607, L484_026199, L484_006581, L484_018322, L484_011884, Zinc, L484_023374, L484_026688, L484_024020, L484_016358, L484_006913, L484_001048, L484_000889, L484_008633, L484_004986, L484_027482, L484_026843, L484_000487, L484_025550, L484_004941, L484_020296, L484_014856, L484_026666, L484_027516,
L484_003753, L484_023640, L484_006289, L484_018692, L484_007137, L484_006332, L484_003548, L484_008444, L484_013758, L484_023463, L484_023498, L484_018292, L484_017486, L484_008900, L484_014779, L484_021245, L484_004918, L484_008606, L484_014051, L484_012408, L484_023161, L484_008534, L484_016807, L484_016007, L484_018072,
L484_027749, L484_009421, L484_011086, L484_011651, L484_001687, L484_007089, L484_020874, L484_001110, L484_017362, L484_012288, L484_026514, L484_023739, L484_008482, L484_011041, L484_004725, L484_004462, L484_008842, L484_017900, L484_026411, L484_002650, L484_004713, L484_011796, L484_017420, L484_006033, L484_011591,
L484_017835, L484_006887, L484_012171, L484_011730, L484_007726, L484_008266, L484_011522, L484_005990, L484_009124, L484_027692, L484_004760, L484_026355, L484_002843, L484_021094, L484_007765, L484_024272, L484_002089, L484_015385, L484_017467, L484_019953, L484_010746, L484_003276, L484_005877, L484_002369, L484_015473,
L484_006950, L484_013757, L484_021835, L484_007884, L484_009457, L484_015571, L484_027069, L484_020848, L484_014992, L484_015260, L484_008960, L484_025679, L484_027291, L484_000350, L484_003304, L484_022222, L484_009031, L484_019551, L484_003199, L484_010406, L484_021347, L484_013218, L484_014086, L484_009820, L484_020167,
L484_006192, L484_003014, L484_008523, L484_016353, L484_024381, L484_013779, L484_010154, L484_007623, L484_009282, L484_026107, L484_000596, L484_001936, L484_010200, L484_011110, L484_001244, L484_008945, L484_027799, L484_021494, L484_006342, L484_017722, L484_018466, L484_024701, L484_021869, L484_022367, L484_010441,
L484_023830, L484_019263, L484_018803, L484_023752, L484_018534, L484_017359, L484_005734, L484_012254, L484_008021, L484_020230, L484_007841, L484_000535, L484_004546, L484_020903, L484_027801, L484_005617, L484_019643, L484_017808, L484_019827, L484_009877, L484_017630, L484_004343, L484_008085, L484_017361, L484_022666,
L484_008348, L484_014878, L484_007578, L484_026770, L484_009589, L484_019318, L484_014373, L484_003855, L484_025474, L484_022024, L484_011476, L484_016955, L484_003383, L484_004210, L484_020851, L484_021453, L484_003500, L484_013747, L484_003397, L484_006184, L484_007076, L484_012263, L484_016445, L484_020462, L484_015507,
L484_010273, L484_003997, L484_018988, L484_023700, L484_003630, L484_000802, L484_018678, L484_006954, L484_003860, L484_018656, L484_007526, L484_024873, L484_022516, L484_008946, L484_015444, L484_005188, L484_025475, L484_007832, L484_018348, L484_005546, L484_018474, L484_007288, L484_023627, L484_019370, L484_024451,
L484_006451, L484_020870, L484_013264, L484_018990, L484_012456, L484_016198, L484_026930, L484_026622, L484_027049, L484_019760, L484_009415, L484_009503, L484_025255, L484_001496, L484_001608, L484_002264, L484_002962, L484_000679, L484_017873, L484_014140, L484_022547, L484_023868, L484_008295, L484_000991, L484_000196,
L484_025452, L484_017952, L484_005196, L484_024330, L484_014860, L484_013788, L484_016068, L484_023881, L484_016752, L484_013534, L484_010482, L484_010772, L484_019639, L484_017573, L484_000586, L484_025311, L484_021683, L484_004692, L484_027613, L484_027259, L484_020627, L484_025268, L484_004202, L484_018933, L484_022052,
L484_014264, L484_000768, L484_025274, L484_027450, L484_020803, L484_005057, L484_018874, L484_003854, L484_013548, L484_012372, L484_021688, L484_015770, L484_010466, L484_016729, L484_006935, L484_027258, L484_026680, L484_005982, L484_017037, L484_016527, L484_010131, L484_004752, L484_007605, L484_023230, L484_014833,
L484_004572, L484_011975, L484_015384, L484_024525, L484_021599, L484_027663, L484_026262, L484_013496, L484_027621, L484_019320, L484_005769, L484_011761, L484_021184, L484_008784, L484_004800, L484_026085, L484_015894, L484_024095, L484_007268, L484_003670, L484_018218, L484_001262, L484_000729, L484_027020, L484_009873,
L484_009169, L484_025058, L484_026195, L484_023663, L484_026540, L484_002182, L484_021751, L484_013718, L484_022025, L484_015518, L484_025137, L484_002013, L484_022490, L484_017380, L484_009230, L484_019660, L484_025485, L484_009068, L484_015228, L484_018092, L484_000906, L484_015857, L484_017947, L484_014419, L484_022187,
L484_014032, L484_013554, L484_004295, L484_008460, L484_020445, L484_017156, L484_004239, L484_011745, L484_022813, L484_015141, L484_010826, L484_027791, L484_005409, L484_007006, L484_005494, L484_022856, L484_006366, L484_015439, L484_013738, L-type, L484_021731, L484_002576, L484_007881, L484_022518, L484_025020,
L484_014800, L484_007212, L484_023820, L484_002365, L484_015787, L484_018025, L484_019176, L484_009131, L484_017567, L484_004148, L484_022427, L484_015724, L484_018173, L484_011815, L484_015417, L484_020105, L484_016644, L484_006625, L484_001031, L484_008497, L484_013831, L484_024191, L484_002023, L484_000318, L484_010064,
L484_003338, L484_026534, L484_027751, L484_012442, L484_014729, L484_013678, L484_023923, LRR, L484_026446, L484_014019, L484_026861, L484_024743, L484_027870, L484_023403, L484_024205, L484_019135, L484_004452, L484_027125, L484_023045, L484_021775, L484_019518, L484_006064, L484_016854, L484_010545, L484_012239,
L484_018819, L484_017512, L484_006295, L484_018003, L484_013877, L484_004858, L484_021555, L484_018401, L484_008297, L484_011592, L484_013869, L484_027564, L484_017143, L484_016259, L484_025696, L484_013607, L484_005851, L484_024833, L484_028079, L484_007038, L484_027212, L484_006057, L484_022953, L484_026956, L484_006905,
L484_021681, L484_018543, L484_018381, L484_018308, L484_025929, L484_028076, L484_004453, L484_012533, L484_001716, L484_025670, L484_027619, L484_011466, L484_007071, L484_007682, L484_020918, L484_007315, L484_022008, L484_014535, L484_025330, L484_025374, L484_011948, L484_007983, L484_021471, L484_015739, L484_002035,
L484_003614, L484_023007, L484_006504, L484_004388, L484_022203, L484_022077, L484_020689, L484_010209, L484_005210, L484_010376, L484_026817, L484_002834, L484_018045, L484_015470, Major, L484_027343, L484_015306, L484_004976, L484_000493, L484_015442, L484_024969, L484_008903, L484_014612, L484_013594, L484_013588,
L484_020818, L484_011033, L484_010932, L484_026603, L484_010439, L484_007546, L484_000297, L484_014327, L484_003225, L484_024575, L484_018360, L484_010324, L484_008318, L484_023645, L484_025042, L484_027096, L484_013081, L484_015321, L484_013659, L484_022406, L484_021208, L484_003660, L484_002045, L484_008569, L484_009898,
L484_001397, L484_023077, L484_027091, L484_005291, L484_003410, L484_010468, L484_002274, L484_012187, L484_018836, L484_007561, L484_008119, L484_004165, L484_014990, L484_005626, L484_018103, L484_024141, L484_025110, L484_015778, L484_000617, L484_020598, L484_008172, L484_001340, L484_013919, L484_013770, L484_005216,
L484_011604, L484_022771, L484_016136, L484_005503, L484_020013, L484_025707, L484_000286, L484_004094, L484_020987, L484_004943, L484_001350, L484_013515, L484_012702, L484_021339, L484_026313, L484_017428, L484_003065, L484_004710, L484_025151, L484_014425, L484_006029, L484_013569, L484_026135, L484_010048, L484_012499,
L484_016091, L484_008579, L484_015341, L484_011044, L484_008092, L484_024515, L484_004414, L484_007046, L484_025782, L484_024291, L484_004402, L484_018216, L484_002605, L484_010782, L484_027643, L484_010844, L484_003942, L484_001932, L484_023430, L484_000533, L484_023686, L484_019876, L484_004384, L484_027405, L484_017711,
L484_000885, L484_001888, L484_009884, L484_026443, L484_012431, L484_006257, L484_005131, L484_001965, L484_007639, L484_025629, L484_000571, L484_025117, L484_011836, L484_007414, L484_006675, L484_008859, L484_010505, L484_010521, L484_011000, L484_000411, L484_005273, L484_008184, L484_012713, L484_025713, L484_019143,
L484_007173, L484_027341, L484_027168, L484_006293, L484_005394, Presequence, L484_003571, L484_018248, L484_000685, L484_006526, L484_000686, L484_025735, L484_022259, L484_021341, L484_014387, L484_010137, L484_023646, L484_027218, L484_022995, L484_001962, L484_000913, L484_009178, L484_028037, L484_005508, L484_017020,
L484_023668, L484_005311, L484_019323, L484_011762, L484_018850, L484_019544, L484_009322, L484_017975, L484_012967, L484_003483, L484_019178, L484_006251, L484_006738, L484_024565, L484_020275, L484_024650, L484_015541, L484_027846, L484_000744, L484_006813, L484_006266, L484_022170, L484_000383, L484_024714, L484_017759,
L484_016592, L484_008769, L484_010134, L484_004461, L484_022591, L484_000865, L484_026065, L484_015371, L484_009006, L484_012322, L484_020315, L484_007663, L484_013609, L484_026403, L484_016274, L484_012077, L484_027872, L484_009568, L484_016391, L484_003846, L484_001360, L484_021577, L484_012600, L484_024783, L484_012329,
L484_013512, L484_019765, L484_002010, L484_009849, L484_002907, L484_002052, L484_027528, L484_022835, L484_004686, L484_008183, L484_007512, L484_013475, L484_018796, L484_018748, L484_018549, L484_000750, L484_027188, L484_026032, L484_027083, L484_010488, L484_003052, L484_000822, L484_006338, L484_006786, L484_022544,
L484_023375, L484_007539, L484_026139, L484_025060, L484_024809, L484_014589, L484_016086, L484_008422, L484_016302, L484_013543, L484_022337, L484_011137, L484_014539, L484_027741, L484_005799, L484_000064, L484_005746, L484_018174, L484_012450, L484_005282, L484_024885, L484_001841, L484_027893, L484_009203, L484_015978,
L484_018172, L484_001331, L484_016430, L484_003542, L484_022188, L484_025808, L484_026576, L484_004471, L484_024644, L484_019006, L484_001359, L484_013021, L484_025714, L484_013899, L484_003554, L484_025230, L484_010740, L484_012183, L484_026570, L484_024450, L484_010615, L484_018448, L484_015268, L484_023919, L484_004271,
L484_007008, L484_002931, L484_008391, L484_003200, L484_013434, L484_018089, L484_007197, L484_023055, L484_020121, L484_013845, L484_004428, L484_002906, L484_023166, L484_016873, L484_016856, L484_017258, L484_021682, L484_011200, L484_014516, L484_021862, L484_024603, L484_014749, L484_011069, L484_008571, L484_013498,
L484_021171, L484_011517, L484_008861, L484_020422, L484_017610, L484_021292, L484_011941, L484_007779, L484_023268, L484_018111, L484_012923, L484_011520, L484_002668, L484_008233, L484_015440, L484_014518, L484_024017, L484_002225, L484_009293, L484_017375, L484_006851, L484_020241, L484_013840, L484_019661, L484_003760,
L484_022597, L484_018080, L484_005965, L484_012503, L484_016559, L484_007016, L484_009795, L484_018299, L484_007607, L484_027421, L484_026079, L484_000809, L484_028085, L484_022587, L484_024914, L484_003177, L484_024299, L484_002063, L484_020905, L484_004032, L484_017034, L484_000934, L484_020582, L484_000357, L484_022978,
L484_015929, L484_021502, L484_023851, L484_022040, L484_011029, L484_014338, L484_016580, L484_026961, L484_006869, L484_004373, L484_011606, L484_024965, L484_027202, L484_000463, L484_002021, L484_017492, L484_019513, L484_011250, L484_004950, L484_027076, L484_009913, L484_012897, L484_016151, L484_019614, L484_012821,
L484_016531, L484_023559, L484_013762, L484_002680, L484_004046, L484_001573, L484_016563, L484_022333, L484_001461, L484_002149, L484_014062, L484_018013, L484_019039, L484_003669, L484_001579, L484_016988, L484_018355, L484_002649, L484_011738, L484_000259, L484_001061, L484_005518, L484_024008, L484_001995, L484_002477
